Mycolic acid biosynthesis - Vibrio navarrensis
KEGG pathway vnv00074
Organism: Vibrio navarrensis (Prokaryotes > Bacteria > other Gammaproteobacteria > Vibrio)
The steps and any description are KEGG's general ones. This genome's genes are matched to them by orthology.
Only part of this genome's gene assignments is listed here.
Class: Metabolism > Lipid metabolism

[Reactions]
  Malonyl-CoA + Acyl-carrier protein => Malonyl-[acyl-carrier protein]. Malonyl-CoA + Acyl-carrier protein <=> CoA + Malonyl-[acyl-carrier protein] (R01626, EC 2.3.1.39). Catalysed by [acyl-carrier-protein] S-malonyltransferase: fabD (IF132_20470).
